XMP biosynthesis via de novo pathway in Chitiniphilus eburneus

Class: Purine metabolism. Proteins placed by automatic annotation (unreviewed entries).

Sub-pathway: XMP from IMP
Step 1 of 1: IMP dehydrogenase (EC 1.1.1.205). Genes: guaB (FAZ21_05870, A0A4U0Q7P8)
  IMP + NAD(+) + H2O = XMP + NADH + H(+) [RHEA:11708]
